# Nucleotide excision repair - Hydrogenimonas sp. MAG
KEGG pathway hyo03420
Organism: Hydrogenimonas sp. MAG (Prokaryotes > Bacteria > Campylobacterota > Hydrogenimonas)
The steps and any description are KEGG's general ones. This genome's genes are matched to them by orthology.
Class: Genetic Information Processing > Replication and repair

[Genes]
NNO_1850: transcription-repair coupling factor [K03723; EC 5.6.2.4]
NNO_0682: excinuclease ABC subunit A [K03701]
NNO_0302: excinuclease ABC subunit B [K03702]
NNO_0425: excinuclease ABC subunit C [K03703]
NNO_0976: ATP-dependent DNA helicase UvrD/PcrA/Rep, epsilon proteobacterial type 1 [K03657; EC 5.6.2.4]
NNO_1865: ATP-dependent DNA helicase UvrD/PcrA/Rep, epsilon proteobacterial type 2 [K03657; EC 5.6.2.4]
NNO_0752: DNA ligase [K01972; EC 6.5.1.2]
